One subsystem of EMBL GEMs Micromonospora pattaloongensis DSM 45245, a genome-scale metabolic model of Micromonospora pattaloongensis DSM 45245: 6 reactions and 5 genes.
The model file names no subsystems; reactions are grouped by the subsystem or pathway that their identifiers have in BiGG, VMH, KEGG or MetaCyc, so a group may be only a fragment of its pathway.

1. Lysine oxygenase, EC 1.13.12.2
   L-Lysine + O2 -> CO2 + H+ + H2O + 5-Aminopentanamide  (cytosol)

2. APENTAMAH, EC 3.5.1.30
   H2O + 5-Aminopentanamide -> 5-Aminopentanoate + Ammonia  (cytosol)
   Genes: WP_091557901.1

3. 5-aminopentanoate:2-oxoglutarate aminotransferase, EC 2.6.1.48
   2-Oxoglutarate + 5-Aminopentanoate <-> L-Glutamate + 5-Oxopentanoate  (cytosol)

4. Glutarate-semialdehyde:NAD+ oxidoreductase, EC 1.2.1.20
   H2O + Nicotinamide adenine dinucleotide + 5-Oxopentanoate -> 2 H+ + Nicotinamide adenine dinucleotide - reduced + Glutarate  (cytosol)
   Genes: WP_091550366.1 or WP_091555081.1 or WP_091560122.1

5. Glutaryl-CoA synthetase, EC 6.2.1.6
   ATP + Coenzyme A + Glutarate -> ADP + Phosphate + Glutaryl-CoA  (cytosol)

6. Glutaryl-CoA dehydrogenase (citosol), EC 1.3.99.7
   Flavin adenine dinucleotide oxidized + H+ + Glutaryl-CoA -> Crotonoyl-CoA + CO2 + Flavin adenine dinucleotide reduced  (cytosol)
   Genes: WP_091561580.1

Subsystem: Lysine metabolism